# Protein homeostasis > ubiquitin-proteasome system > ubiquitin-fold protein conjugation > ubiquitin conjugation (ubiquitylation) > ubiquitin-ligase E3 activities > RING-domain E3 ligase activities > RING-H2-class ligase activities > ubiquitin protein ligase (RFI2)

Organism: Lonicera japonica
Source: MapMan bin assignment (PLAZA 5.0)

Genes assigned to this bin (5):
- Lj5C396G7
- Lj9C146G5
- Lj5A395G43
- Lj1A26T29
- Lj5C391G14

Identifier: 19.2.2.1.4.3.3.6
Parent bin: Protein homeostasis > ubiquitin-proteasome system > ubiquitin-fold protein conjugation > ubiquitin conjugation (ubiquitylation) > ubiquitin-ligase E3 activities > RING-domain E3 ligase activities > RING-H2-class ligase activities
